One subsystem of EMBL GEMs Pseudovibrio stylochi UST20140214 052, a genome-scale metabolic model of Pseudovibrio stylochi UST20140214 052: 112 reactions and 42 genes.
The model file names no subsystems; reactions are grouped by the subsystem or pathway that their identifiers have in BiGG, VMH, KEGG or MetaCyc, so a group may be only a fragment of its pathway.

1. 3-oxoacyl-[acyl-carrier-protein] reductase (n-C4:0), EC 1.1.1.100
   Acetoacetyl-ACP + H+ + NADPH ⇌ (3R)-3-Hydroxyacyl-[acyl-carrier protein] + NADP+  (cytosol)
   Genes: WP_068083358.1 or WP_068084267.1 or WP_068089043.1 or WP_068089399.1

2. 3-hydroxyacyl-[acyl-carrier-protein] dehydratase (n-C4:0), EC 4.2.1.58
   (3R)-3-Hydroxyacyl-[acyl-carrier protein] → But-2-enoyl-[acyl-carrier protein] + H2O  (cytosol)
   Genes: WP_068082861.1 or WP_068084488.1 or WP_068089076.1

3. Enoyl-[acyl-carrier-protein] reductase (NADH) (n-C4:0), EC 2.3.1.-
   But-2-enoyl-[acyl-carrier protein] + H+ + NADH → Butyryl-ACP (n-C4:0ACP) + NAD+  (cytosol)
   Genes: WP_068080793.1 or WP_068084482.1

4. 3-oxoacyl-[acyl-carrier-protein] synthase (n-C6:0), EC 2.3.1.86
   Butyryl-ACP (n-C4:0ACP) + H+ + Malonyl-[acyl-carrier protein] → 3-Oxohexanoyl-[acyl-carrier protein] + Acyl carrier protein + CO2  (cytosol)
   Genes: WP_068083271.1 or WP_068084485.1 or WP_068089046.1 or WP_068089073.1 or WP_068089405.1

5. 3-oxoacyl-[acyl-carrier-protein] reductase (n-C6:0), EC 2.3.1.86
   3-Oxohexanoyl-[acyl-carrier protein] + H+ + NADPH ⇌ (R)-3-Hydroxyhexanoyl-[acyl-carrier protein] + NADP+  (cytosol)
   Genes: WP_068083358.1 or WP_068084267.1 or WP_068089043.1 or WP_068089399.1

6. 3-hydroxyacyl-[acyl-carrier-protein] dehydratase (n-C6:0), EC 4.2.1.59
   (R)-3-Hydroxyhexanoyl-[acyl-carrier protein] → H2O + Trans-Hex-2-enoyl-[acyl-carrier protein]  (cytosol)
   Genes: WP_068082861.1 or WP_068084488.1 or WP_068089076.1

7. Enoyl-[acyl-carrier-protein] reductase (NADH) (n-C6:0), EC 2.3.1.-
   H+ + NADH + Trans-Hex-2-enoyl-[acyl-carrier protein] → Hexanoyl-ACP (n-C6:0ACP) + NAD+  (cytosol)
   Genes: WP_068080793.1 or WP_068084482.1

8. 3-oxoacyl-[acyl-carrier-protein] synthase (n-C8:0), EC 2.3.1.86
   H+ + Hexanoyl-ACP (n-C6:0ACP) + Malonyl-[acyl-carrier protein] → 3-Oxooctanoyl-[acyl-carrier protein] + Acyl carrier protein + CO2  (cytosol)
   Genes: WP_068083271.1 or WP_068084485.1 or WP_068089046.1 or WP_068089073.1 or WP_068089405.1

9. 3-oxoacyl-[acyl-carrier-protein] reductase (n-C8:0), EC 2.3.1.86
   3-Oxooctanoyl-[acyl-carrier protein] + H+ + NADPH ⇌ (R)-3-Hydroxyoctanoyl-[acyl-carrier protein] + NADP+  (cytosol)
   Genes: WP_068083358.1 or WP_068084267.1 or WP_068089043.1 or WP_068089399.1

10. 3-hydroxyacyl-[acyl-carrier-protein] dehydratase (n-C8:0), EC 4.2.1.59
   (R)-3-Hydroxyoctanoyl-[acyl-carrier protein] → H2O + Trans-Oct-2-enoyl-[acyl-carrier protein]  (cytosol)
   Genes: WP_068082861.1 or WP_068084488.1 or WP_068089076.1

11. Enoyl-[acyl-carrier-protein] reductase (NADH) (n-C8:0), EC 2.3.1.-
   H+ + NADH + Trans-Oct-2-enoyl-[acyl-carrier protein] → NAD+ + Octanoyl-ACP (n-C8:0ACP)  (cytosol)
   Genes: WP_068080793.1 or WP_068084482.1

12. 3-oxoacyl-[acyl-carrier-protein] synthase (n-C10:0), EC 2.3.1.86
   H+ + Malonyl-[acyl-carrier protein] + Octanoyl-ACP (n-C8:0ACP) → 3-Oxodecanoyl-[acyl-carrier protein] + Acyl carrier protein + CO2  (cytosol)
   Genes: WP_068083271.1 or WP_068084485.1 or WP_068089046.1 or WP_068089073.1 or WP_068089405.1

13. 3-oxoacyl-[acyl-carrier-protein] reductase (n-C10:0), EC 2.3.1.86
   3-Oxodecanoyl-[acyl-carrier protein] + H+ + NADPH ⇌ (R)-3-Hydroxydecanoyl-[acyl-carrier protein] + NADP+  (cytosol)
   Genes: WP_068083358.1 or WP_068084267.1 or WP_068089043.1 or WP_068089399.1

14. 3-hydroxyacyl-[acyl-carrier-protein] dehydratase (n-C10:0), EC 4.2.1.59
   (R)-3-Hydroxydecanoyl-[acyl-carrier protein] → H2O + Trans-Dec-2-enoyl-[acyl-carrier protein]  (cytosol)
   Genes: WP_068082861.1 or WP_068084488.1 or WP_068089076.1

15. Enoyl-[acyl-carrier-protein] reductase (NADH) (n-C10:0), EC 2.3.1.-
   H+ + NADH + Trans-Dec-2-enoyl-[acyl-carrier protein] → Decanoyl-ACP (n-C10:0ACP) + NAD+  (cytosol)
   Genes: WP_068080793.1 or WP_068084482.1

16. 3-oxoacyl-[acyl-carrier-protein] synthase (n-C12:0), EC 2.3.1.86
   Decanoyl-ACP (n-C10:0ACP) + H+ + Malonyl-[acyl-carrier protein] → 3-Oxododecanoyl-[acyl-carrier protein] + Acyl carrier protein + CO2  (cytosol)
   Genes: WP_068083271.1 or WP_068084485.1 or WP_068089046.1 or WP_068089073.1 or WP_068089405.1

17. 3-oxoacyl-[acyl-carrier-protein] reductase (n-C12:0), EC 2.3.1.86
   3-Oxododecanoyl-[acyl-carrier protein] + H+ + NADPH ⇌ (R)-3-Hydroxydodecanoyl-[acyl-carrier protein] + NADP+  (cytosol)
   Genes: WP_068083358.1 or WP_068084267.1 or WP_068089043.1 or WP_068089399.1

18. 3-hydroxyacyl-[acyl-carrier-protein] dehydratase (n-C12:0), EC 4.2.1.59
   (R)-3-Hydroxydodecanoyl-[acyl-carrier protein] → H2O + Trans-Dodec-2-enoyl-[acyl-carrier protein]  (cytosol)
   Genes: WP_068082861.1 or WP_068084488.1 or WP_068089076.1

19. Enoyl-[acyl-carrier-protein] reductase (NADH) (n-C12:0), EC 2.3.1.-
   H+ + NADH + Trans-Dodec-2-enoyl-[acyl-carrier protein] → Dodecanoyl-ACP (n-C12:0ACP) + NAD+  (cytosol)
   Genes: WP_068080793.1 or WP_068084482.1

20. 3-oxoacyl-[acyl-carrier-protein] synthase (n-C14:0), EC 2.3.1.86
   Dodecanoyl-ACP (n-C12:0ACP) + H+ + Malonyl-[acyl-carrier protein] → 3-Oxotetradecanoyl-[acyl-carrier protein] + Acyl carrier protein + CO2  (cytosol)
   Genes: WP_068083271.1 or WP_068084485.1 or WP_068089046.1 or WP_068089073.1 or WP_068089405.1

21. 3-oxoacyl-[acyl-carrier-protein] reductase (n-C14:0), EC 2.3.1.86
   3-Oxotetradecanoyl-[acyl-carrier protein] + H+ + NADPH ⇌ (R)-3-Hydroxytetradecanoyl-[acyl-carrier protein] + NADP+  (cytosol)
   Genes: WP_068083358.1 or WP_068084267.1 or WP_068089043.1 or WP_068089399.1

22. 3-hydroxyacyl-[acyl-carrier-protein] dehydratase (n-C14:0), EC 4.2.1.59
   (R)-3-Hydroxytetradecanoyl-[acyl-carrier protein] → H2O + Trans-Tetradec-2-enoyl-[acyl-carrier protein]  (cytosol)
   Genes: WP_068082861.1 or WP_068084488.1 or WP_068089076.1

23. Enoyl-[acyl-carrier-protein] reductase (NADH) (n-C14:0), EC 2.3.1.-
   H+ + NADH + Trans-Tetradec-2-enoyl-[acyl-carrier protein] → Myristoyl-ACP (n-C14:0ACP) + NAD+  (cytosol)
   Genes: WP_068080793.1 or WP_068084482.1

24. 3-oxoacyl-[acyl-carrier-protein] synthase (n-C16:0), EC 2.3.1.86
   H+ + Malonyl-[acyl-carrier protein] + Myristoyl-ACP (n-C14:0ACP) → 3-Oxohexadecanoyl-[acyl-carrier protein] + Acyl carrier protein + CO2  (cytosol)
   Genes: WP_068083271.1 or WP_068084485.1 or WP_068089046.1 or WP_068089073.1 or WP_068089405.1

25. 3-oxoacyl-[acyl-carrier-protein] reductase (n-C16:0), EC 2.3.1.86
   3-Oxohexadecanoyl-[acyl-carrier protein] + H+ + NADPH ⇌ R-3-hydroxypalmitoyl-[acyl-carrier protein] + NADP+  (cytosol)
   Genes: WP_068083358.1 or WP_068084267.1 or WP_068089043.1 or WP_068089399.1

26. 3-hydroxyacyl-[acyl-carrier-protein] dehydratase (n-C16:0), EC 4.2.1.59
   R-3-hydroxypalmitoyl-[acyl-carrier protein] → H2O + Trans-Hexadec-2-enoyl-[acyl-carrier protein]  (cytosol)
   Genes: WP_068082861.1 or WP_068084488.1 or WP_068089076.1

27. Enoyl-[acyl-carrier-protein] reductase (NADH) (n-C16:0), EC 1.3.1.9
   H+ + NADH + Trans-Hexadec-2-enoyl-[acyl-carrier protein] → NAD+ + Palmitoyl-ACP (n-C16:0ACP)  (cytosol)
   Genes: WP_068080793.1 or WP_068084482.1

28. 3-oxoacyl-[acyl-carrier-protein] synthase (n-C18:0), EC 2.3.1.41
   H+ + Malonyl-[acyl-carrier protein] + Palmitoyl-ACP (n-C16:0ACP) → 3-Oxooctadecanoyl-[acyl-carrier protein] + Acyl carrier protein + CO2  (cytosol)
   Genes: WP_068083271.1 or WP_068084485.1 or WP_068089046.1 or WP_068089073.1 or WP_068089405.1

29. 3-oxoacyl-[acyl-carrier-protein] reductase (n-C18:0), EC 1.1.1.100
   3-Oxooctadecanoyl-[acyl-carrier protein] + H+ + NADPH ⇌ (R)-3-Hydroxyoctadecanoyl-[acyl-carrier protein] + NADP+  (cytosol)
   Genes: WP_068083358.1 or WP_068084267.1 or WP_068089043.1 or WP_068089399.1

30. 3-hydroxyacyl-[acyl-carrier-protein] dehydratase (n-C18:0), EC 4.2.1.61
   (R)-3-Hydroxyoctadecanoyl-[acyl-carrier protein] → H2O + Trans-octadec-2-enoyl-[acyl-carrier protein]  (cytosol)
   Genes: WP_068082861.1 or WP_068084488.1 or WP_068089076.1

31. Enoyl-[acyl-carrier-protein] reductase (NADH) (n-C18:0), EC 1.3.1.9
   H+ + NADH + Trans-octadec-2-enoyl-[acyl-carrier protein] → NAD+ + Octadecanoyl-ACP (n-C18:0ACP)  (cytosol)
   Genes: WP_068080793.1 or WP_068084482.1

32. Enoyl-[acyl-carrier-protein] reductase (NADPH) (n-C18:0), EC 1.3.1.10
   H+ + NADPH + Trans-octadec-2-enoyl-[acyl-carrier protein] → NADP+ + Octadecanoyl-ACP (n-C18:0ACP)  (cytosol)
   Genes: WP_068080757.1 or WP_068084482.1

33. Acyl-[acyl-carrier-protein] synthetase (n-C14:0), EC 6.2.1.20
   Acyl carrier protein + ATP + Tetradecanoate (n-C14:0) → AMP + Myristoyl-ACP (n-C14:0ACP) + Diphosphate  (cytosol)
   Genes: WP_068088674.1

34. Acyl-[acyl-carrier-protein] synthetase  (n-C14:1), EC 6.2.1.20
   Acyl carrier protein + ATP + Tetradecenoate (n-C14:1) → AMP + Diphosphate + Cis-tetradec-7-enoyl-[acyl-carrier protein] (n-C14:1)  (cytosol)
   Genes: WP_068088674.1

35. 3-oxoacyl-[acyl-carrier-protein] synthase (n-C16:1), EC 2.3.1.41
   H+ + Malonyl-[acyl-carrier protein] + Cis-tetradec-7-enoyl-[acyl-carrier protein] (n-C14:1) → 3-oxo-cis-palm-9-eoyl-[acyl-carrier protein] + Acyl carrier protein + CO2  (cytosol)
   Genes: WP_068083271.1 or WP_068084485.1 or WP_068089046.1 or WP_068089073.1 or WP_068089405.1

36. 3-oxoacyl-[acyl-carrier-protein] reductase (n-C16:1), EC 1.1.1.100
   3-oxo-cis-palm-9-eoyl-[acyl-carrier protein] + H+ + NADPH → (R)-3-hydroxy-cis-palm-9-eoyl-[acyl-carrier protein] + NADP+  (cytosol)
   Genes: WP_068083358.1 or WP_068084267.1 or WP_068089043.1 or WP_068089399.1

37. 3-hydroxyacyl-[acyl-carrier-protein] dehydratase (n-C16:1), EC 4.2.1.61
   (R)-3-hydroxy-cis-palm-9-eoyl-[acyl-carrier protein] → H2O + Trans-3-cis-9-palmitoleoyl-[acyl-carrier protein]  (cytosol)
   Genes: WP_068082861.1 or WP_068084488.1 or WP_068089076.1

38. Enoyl-[acyl-carrier-protein] reductase (NADH) (n-C16:1), EC 1.3.1.9
   H+ + NADH + Trans-3-cis-9-palmitoleoyl-[acyl-carrier protein] → Cis-hexadec-9-enoyl-[acyl-carrier protein] (n-C16:1) + NAD+  (cytosol)
   Genes: WP_068080793.1 or WP_068084482.1

39. 3-oxoacyl-[acyl-carrier-protein] synthase (n-C18:1), EC 2.3.1.179
   H+ + Cis-hexadec-9-enoyl-[acyl-carrier protein] (n-C16:1) + Malonyl-[acyl-carrier protein] → 3-oxo-cis-vacc-11-enoyl-[acyl-carrier protein] + Acyl carrier protein + CO2  (cytosol)
   Genes: WP_068083271.1 or WP_068084485.1 or WP_068089046.1 or WP_068089073.1 or WP_068089405.1

40. 3-oxoacyl-[acyl-carrier-protein] reductase (n-C18:1), EC 1.1.1.100
   3-oxo-cis-vacc-11-enoyl-[acyl-carrier protein] + H+ + NADPH → (R)-3-hydroxy-cis-vacc-11-enoyl-[acyl-carrier protein] + NADP+  (cytosol)
   Genes: WP_068083358.1 or WP_068084267.1 or WP_068089043.1 or WP_068089399.1

41. 3-hydroxyacyl-[acyl-carrier-protein] dehydratase (n-C18:1), EC 4.2.1.61
   (R)-3-hydroxy-cis-vacc-11-enoyl-[acyl-carrier protein] → H2O + Trans-3-cis-11-vacceoyl-[acyl-carrier protein]  (cytosol)
   Genes: WP_068082861.1 or WP_068084488.1 or WP_068089076.1

42. Enoyl-[acyl-carrier-protein] reductase (NADH) (n-C18:1), EC 1.3.1.9
   H+ + NADH + Trans-3-cis-11-vacceoyl-[acyl-carrier protein] → NAD+ + Cis-octadec-11-enoyl-[acyl-carrier protein] (n-C18:1)  (cytosol)
   Genes: WP_068080793.1 or WP_068084482.1

43. Enoyl-[acyl-carrier-protein] reductase (NADPH) (n-C18:1), EC 1.3.1.10
   H+ + NADPH + Trans-3-cis-11-vacceoyl-[acyl-carrier protein] → NADP+ + Cis-octadec-11-enoyl-[acyl-carrier protein] (n-C18:1)  (cytosol)
   Genes: WP_068080757.1 or WP_068084482.1

44. Acyl-[acyl-carrier-protein] synthetase  (n-C16:0), EC 6.2.1.20
   Acyl carrier protein + ATP + Hexadecanoate (n-C16:0) → AMP + Palmitoyl-ACP (n-C16:0ACP) + Diphosphate  (cytosol)
   Genes: WP_068088674.1

45. Acyl-[acyl-carrier-protein] synthetase  (n-C16:1)
   Acyl carrier protein + ATP + Hexadecenoate (n-C16:1) → AMP + Cis-hexadec-9-enoyl-[acyl-carrier protein] (n-C16:1) + Diphosphate  (cytosol)
   Genes: WP_068088674.1

46. Acyl-[acyl-carrier-protein] synthetase  (n-C18:1)
   Acyl carrier protein + ATP + Octadecenoate (n-C18:1) → AMP + Cis-octadec-11-enoyl-[acyl-carrier protein] (n-C18:1) + Diphosphate  (cytosol)
   Genes: WP_068088674.1

47. Acyl-[acyl-carrier-protein] synthetase  (n-C18:0), EC 6.2.1.20
   Acyl carrier protein + ATP + Octadecanoate (n-C18:0) → AMP + Octadecanoyl-ACP (n-C18:0ACP) + Diphosphate  (cytosol)
   Genes: WP_068088674.1

48. Acyl-[acyl-carrier-protein] synthetase  (n-C12:0), EC 6.2.1.
   Acyl carrier protein + ATP + Dodecanoate (n-C12:0) → AMP + Dodecanoyl-ACP (n-C12:0ACP) + Diphosphate  (cytosol)
   Genes: WP_068088674.1

49. Acyl-[acyl-carrier-protein] synthetase  (n-C10:0), EC 6.2.1.20
   Acyl carrier protein + ATP + Decanoate (n-C10:0) → AMP + Decanoyl-ACP (n-C10:0ACP) + Diphosphate  (cytosol)
   Genes: WP_068088674.1

50. Acyl-[acyl-carrier-protein] synthetase  (n-C8:0), EC 6.2.1.
   Acyl carrier protein + ATP + Octanoate (n-C8:0) → AMP + Octanoyl-ACP (n-C8:0ACP) + Diphosphate  (cytosol)
   Genes: WP_068088674.1

51. Enoyl-[acyl-carrier-protein] reductase (NADPH) (n-C16:1), EC 1.3.1.10
   H+ + NADPH + Trans-3-cis-9-palmitoleoyl-[acyl-carrier protein] → Cis-hexadec-9-enoyl-[acyl-carrier protein] (n-C16:1) + NADP+  (cytosol)
   Genes: WP_068080757.1 or WP_068084482.1

52. Enoyl-[acyl-carrier-protein] reductase (NADPH) (n-C16:0), EC 1.3.1.10
   H+ + NADPH + Trans-Hexadec-2-enoyl-[acyl-carrier protein] → NADP+ + Palmitoyl-ACP (n-C16:0ACP)  (cytosol)
   Genes: WP_068080757.1 or WP_068084482.1

53. Enoyl-[acyl-carrier-protein] reductase (NADPH) (n-C14:0), EC 2.3.1.86
   H+ + NADPH + Trans-Tetradec-2-enoyl-[acyl-carrier protein] → Myristoyl-ACP (n-C14:0ACP) + NADP+  (cytosol)
   Genes: WP_068080757.1 or WP_068084482.1

54. Enoyl-[acyl-carrier-protein] reductase (NADPH) (n-C12:0), EC 2.3.1.86
   H+ + NADPH + Trans-Dodec-2-enoyl-[acyl-carrier protein] → Dodecanoyl-ACP (n-C12:0ACP) + NADP+  (cytosol)
   Genes: WP_068080757.1 or WP_068084482.1

55. Enoyl-[acyl-carrier-protein] reductase (NADPH) (n-C10:0), EC 2.3.1.86
   H+ + NADPH + Trans-Dec-2-enoyl-[acyl-carrier protein] → Decanoyl-ACP (n-C10:0ACP) + NADP+  (cytosol)
   Genes: WP_068080757.1 or WP_068084482.1

56. Trans-2-decenoyl-ACP isomerase
   Trans-Dec-2-enoyl-[acyl-carrier protein] ⇌ Cis-dec-3-enoyl-[acyl-carrier protein] (n-C10:1)  (cytosol)
   Genes: WP_068082861.1 or WP_068084488.1

57. 3-oxoacyl-[acyl-carrier-protein] synthase (n-C12:1), EC 2.3.1.41
   Cis-dec-3-enoyl-[acyl-carrier protein] (n-C10:1) + H+ + Malonyl-[acyl-carrier protein] → 3-oxo-cis-dodec-5-enoyl-[acyl-carrier protein] + Acyl carrier protein + CO2  (cytosol)
   Genes: WP_068083271.1 or WP_068084485.1 or WP_068089046.1 or WP_068089073.1 or WP_068089405.1

58. 3-oxoacyl-[acyl-carrier-protein] reductase (n-C12:1), EC 1.1.1.100
   3-oxo-cis-dodec-5-enoyl-[acyl-carrier protein] + H+ + NADPH → (R)-3-hydroxy-cis-dodec-5-enoyl-[acyl-carrier protein] + NADP+  (cytosol)
   Genes: WP_068083358.1 or WP_068084267.1 or WP_068089043.1 or WP_068089399.1

59. 3-hydroxyacyl-[acyl-carrier-protein] dehydratase (n-C12:1), EC 4.2.1.61
   (R)-3-hydroxy-cis-dodec-5-enoyl-[acyl-carrier protein] → H2O + Trans-3-cis-5-dodecenoyl-[acyl-carrier protein]  (cytosol)
   Genes: WP_068082861.1 or WP_068084488.1 or WP_068089076.1

60. Enoyl-[acyl-carrier-protein] reductase (NADH) (n-C12:1), EC 1.3.1.9
   H+ + NADH + Trans-3-cis-5-dodecenoyl-[acyl-carrier protein] → Cis-dodec-5-enoyl-[acyl-carrier protein] (n-C12:1) + NAD+  (cytosol)
   Genes: WP_068080793.1 or WP_068084482.1

61. 3-oxoacyl-[acyl-carrier-protein] synthase (n-C14:1), EC 2.3.1.41
   Cis-dodec-5-enoyl-[acyl-carrier protein] (n-C12:1) + H+ + Malonyl-[acyl-carrier protein] → 3-oxo-cis-myristol-7-eoyl-[acyl-carrier protein] + Acyl carrier protein + CO2  (cytosol)
   Genes: WP_068083271.1 or WP_068084485.1 or WP_068089046.1 or WP_068089073.1 or WP_068089405.1

62. 3-oxoacyl-[acyl-carrier-protein] reductase (n-C14:1), EC 1.1.1.100
   3-oxo-cis-myristol-7-eoyl-[acyl-carrier protein] + H+ + NADPH → (R)-3-hydroxy-cis-myristol-7-eoyl-[acyl-carrier protein] + NADP+  (cytosol)
   Genes: WP_068083358.1 or WP_068084267.1 or WP_068089043.1 or WP_068089399.1

63. 3-hydroxyacyl-[acyl-carrier-protein] dehydratase (n-C14:1), EC 4.2.1.61
   (R)-3-hydroxy-cis-myristol-7-eoyl-[acyl-carrier protein] → H2O + Trans-3-cis-7-myristoleoyl-[acyl-carrier protein]  (cytosol)
   Genes: WP_068082861.1 or WP_068084488.1 or WP_068089076.1

64. Enoyl-[acyl-carrier-protein] reductase (NADH) (n-C14:1), EC 1.3.1.9
   H+ + NADH + Trans-3-cis-7-myristoleoyl-[acyl-carrier protein] → NAD+ + Cis-tetradec-7-enoyl-[acyl-carrier protein] (n-C14:1)  (cytosol)
   Genes: WP_068080793.1 or WP_068084482.1

65. Enoyl-[acyl-carrier-protein] reductase (NADPH) (n-C14:1), EC 1.3.1.10
   H+ + NADPH + Trans-3-cis-7-myristoleoyl-[acyl-carrier protein] → NADP+ + Cis-tetradec-7-enoyl-[acyl-carrier protein] (n-C14:1)  (cytosol)
   Genes: WP_068080757.1 or WP_068084482.1

66. Enoyl-[acyl-carrier-protein] reductase (NADPH) (n-C12:1), EC 1.3.1.10
   H+ + NADPH + Trans-3-cis-5-dodecenoyl-[acyl-carrier protein] → Cis-dodec-5-enoyl-[acyl-carrier protein] (n-C12:1) + NADP+  (cytosol)
   Genes: WP_068080757.1 or WP_068084482.1

67. Enoyl-[acyl-carrier-protein] reductase (NADPH) (n-C8:0), EC 2.3.1.86
   H+ + NADPH + Trans-Oct-2-enoyl-[acyl-carrier protein] → NADP+ + Octanoyl-ACP (n-C8:0ACP)  (cytosol)
   Genes: WP_068080757.1 or WP_068084482.1

68. Enoyl-[acyl-carrier-protein] reductase (NADPH) (n-C6:0), EC 2.3.1.86
   H+ + NADPH + Trans-Hex-2-enoyl-[acyl-carrier protein] → Hexanoyl-ACP (n-C6:0ACP) + NADP+  (cytosol)
   Genes: WP_068080757.1 or WP_068084482.1

69. Enoyl-[acyl-carrier-protein] reductase (NADPH) (n-C4:0), EC 2.3.1.86
   But-2-enoyl-[acyl-carrier protein] + H+ + NADPH → Butyryl-ACP (n-C4:0ACP) + NADP+  (cytosol)
   Genes: WP_068080757.1 or WP_068084482.1

70. D-alanine-D-alanine ligase (reversible), EC 6.3.2.4
   2 D-Alanine + ATP ⇌ ADP + D-Alanyl-D-alanine + H+ + Phosphate  (cytosol)
   Genes: WP_068085941.1

71. UDP-N-acetylmuramoyl-L-alanyl-D-glutamyl-meso-2,6-diaminopimeloyl-D-alanyl-D-alanine synthetase, EC 6.3.2.10
   D-Alanyl-D-alanine + ATP + UDP-N-acetylmuramoyl-L-alanyl-D-gamma-glutamyl-meso-2,6-diaminopimelate → ADP + H+ + Phosphate + UDP-N-acetylmuramoyl-L-alanyl-D-glutamyl-meso-2,6-diaminopimeloyl-D-alanyl-D-alanine  (cytosol)

72. Phospho-N-acetylmuramoyl-pentapeptide-transferase (meso-2,6-diaminopimelate), EC 2.7.8.13
   Undecaprenyl phosphate + UDP-N-acetylmuramoyl-L-alanyl-D-glutamyl-meso-2,6-diaminopimeloyl-D-alanyl-D-alanine → Undecaprenyl-diphospho-N-acetylmuramoyl-L-alanyl-D-glutamyl-meso-2,6-diaminopimeloyl-D-alanyl-D-alanine + UMP  (cytosol)
   Genes: WP_068085949.1

73. UDP-N-acetylglucosamine-N-acetylmuramyl-(pentapeptide)pyrophosphoryl-undecaprenol N-acetylglucosamine transferase, EC 2.4.1.227
   UDP-N-acetyl-D-glucosamine + Undecaprenyl-diphospho-N-acetylmuramoyl-L-alanyl-D-glutamyl-meso-2,6-diaminopimeloyl-D-alanyl-D-alanine → H+ + Undecaprenyl-diphospho-N-acetylmuramoyl-(N-acetylglucosamine)-L-ala-D-glu-meso-2,6-diaminopimeloyl-D-ala-D-ala + UDP  (cytosol)
   Genes: WP_068085946.1

74. Fatty-acid-CoA thioesterase (decanoate), EC 3.1.2.2
   Decanoyl-CoA (n-C10:0CoA) + H2O → CoA + Decanoate (n-C10:0) + H+  (cytosol)
   Genes: WP_068084170.1

75. Fatty-acid-CoA thioesterase (octanoate)
   H2O + Octanoyl-CoA (n-C8:0CoA) → CoA + H+ + Octanoate (n-C8:0)  (cytosol)
   Genes: WP_068084170.1

76. Fatty-acid-CoA ligase (dodecanoate transport via vectoral Co-A coupling)
   ATP [cytosol] + CoA [cytosol] + Dodecanoate (n-C12:0) [periplasm] + H+ [periplasm] → AMP [cytosol] + Dodecanoyl-CoA (n-C12:0CoA) [cytosol] + H+ [cytosol] + Diphosphate [cytosol]
   Genes: WP_068088674.1

77. Fatty-acid-CoA thioesterase (dodecanoate), EC 3.1.2.2
   Dodecanoyl-CoA (n-C12:0CoA) + H2O → CoA + Dodecanoate (n-C12:0) + H+  (cytosol)
   Genes: WP_068084170.1

78. Fatty-acid-CoA ligase (tetradecanoate transport via vectoral Co-A coupling)
   ATP [cytosol] + CoA [cytosol] + H+ [periplasm] + Tetradecanoate (n-C14:0) [periplasm] → AMP [cytosol] + H+ [cytosol] + Diphosphate [cytosol] + Tetradecanoyl-CoA (n-C14:0CoA) [cytosol]
   Genes: WP_068088674.1

79. Fatty-acid-CoA thioesterase (tetradecanoate), EC 3.1.2.2
   H2O + Tetradecanoyl-CoA (n-C14:0CoA) → CoA + H+ + Tetradecanoate (n-C14:0)  (cytosol)
   Genes: WP_068081070.1 or WP_068084170.1

80. Fatty-acid-CoA ligase (tetradecenoate transport via vectoral Co-A coupling)
   ATP [cytosol] + CoA [cytosol] + H+ [periplasm] + Tetradecenoate (n-C14:1) [periplasm] → AMP [cytosol] + H+ [cytosol] + Diphosphate [cytosol] + Tetradecenoyl-CoA (n-C14:1CoA) [cytosol]
   Genes: WP_068088674.1

81. Fatty-acid-CoA thioesterase (tetradecenoate)
   H2O + Tetradecenoyl-CoA (n-C14:1CoA) → CoA + H+ + Tetradecenoate (n-C14:1)  (cytosol)
   Genes: WP_068084170.1

82. Fatty-acid-CoA ligase (hexadecanoate transport via vectoral Co-A coupling)
   ATP [cytosol] + CoA [cytosol] + H+ [periplasm] + Hexadecanoate (n-C16:0) [periplasm] → AMP [cytosol] + H+ [cytosol] + Palmitoyl-CoA (n-C16:0CoA) [cytosol] + Diphosphate [cytosol]
   Genes: WP_068088674.1

83. Fatty-acid-CoA thioesterase (hexadecanoate), EC 3.1.2.22
   H2O + Palmitoyl-CoA (n-C16:0CoA) → CoA + H+ + Hexadecanoate (n-C16:0)  (cytosol)
   Genes: WP_068081070.1 or WP_068084170.1

84. Fatty-acid-CoA ligase (hexadecenoate transport via vectoral Co-A coupling)
   ATP [cytosol] + CoA [cytosol] + H+ [periplasm] + Hexadecenoate (n-C16:1) [periplasm] → AMP [cytosol] + H+ [cytosol] + Hexadecenoyl-CoA (n-C16:1CoA) [cytosol] + Diphosphate [cytosol]
   Genes: WP_068088674.1

85. Fatty-acid-CoA thioesterase (hexadecenoate)
   H2O + Hexadecenoyl-CoA (n-C16:1CoA) → CoA + H+ + Hexadecenoate (n-C16:1)  (cytosol)
   Genes: WP_068081070.1 or WP_068084170.1

86. Fatty-acid-CoA ligase (octadecanoate transport via vectoral Co-A coupling)
   ATP [cytosol] + CoA [cytosol] + H+ [periplasm] + Octadecanoate (n-C18:0) [periplasm] → AMP [cytosol] + H+ [cytosol] + Diphosphate [cytosol] + Stearoyl-CoA (n-C18:0CoA) [cytosol]
   Genes: WP_068088674.1

87. Fatty-acid-CoA thioesterase (octadecanoate), EC 3.1.2.2
   H2O + Stearoyl-CoA (n-C18:0CoA) → CoA + H+ + Octadecanoate (n-C18:0)  (cytosol)
   Genes: WP_068084170.1

88. Fatty-acid-CoA ligase (octadecenoate transport via vectoral Co-A coupling)
   ATP [cytosol] + CoA [cytosol] + H+ [periplasm] + Octadecenoate (n-C18:1) [periplasm] → AMP [cytosol] + H+ [cytosol] + Octadecenoyl-CoA (n-C18:1CoA) [cytosol] + Diphosphate [cytosol]
   Genes: WP_068088674.1

89. Fatty-acid-CoA thioesterase (octadecenoate)
   H2O + Octadecenoyl-CoA (n-C18:1CoA) → CoA + H+ + Octadecenoate (n-C18:1)  (cytosol)
   Genes: WP_068084170.1

90. Fatty-acid-CoA ligase (hexanoate transport via vectoral Co-A coupling)
   ATP [cytosol] + CoA [cytosol] + H+ [periplasm] + Hexanoate (n-C6:0) [periplasm] → AMP [cytosol] + H+ [cytosol] + Hexanoyl-CoA (n-C6:0CoA) [cytosol] + Diphosphate [cytosol]
   Genes: WP_068088674.1

91. Fatty-acid-CoA thioesterase (hexanoate)
   H2O + Hexanoyl-CoA (n-C6:0CoA) → CoA + H+ + Hexanoate (n-C6:0)  (cytosol)
   Genes: WP_068084170.1

92. Glucosamine-1-phosphate N-acetyltransferase, EC 2.3.1.157
   Acetyl-CoA + D-Glucosamine 1-phosphate → N-Acetyl-D-glucosamine 1-phosphate + CoA + H+  (cytosol)
   Genes: WP_068082185.1

93. UDP-N-acetylglucosamine diphosphorylase, EC 2.7.7.23
   N-Acetyl-D-glucosamine 1-phosphate + H+ + UTP → Diphosphate + UDP-N-acetyl-D-glucosamine  (cytosol)
   Genes: WP_068082185.1

94. UDP-N-acetylglucosamine 1-carboxyvinyltransferase, EC 2.5.1.7
   Phosphoenolpyruvate + UDP-N-acetyl-D-glucosamine → Phosphate + UDP-N-acetyl-3-O-(1-carboxyvinyl)-D-glucosamine  (cytosol)
   Genes: WP_068088318.1

95. UDP-N-acetylenolpyruvoylglucosamine reductase, EC 1.3.1.98
   H+ + NADPH + UDP-N-acetyl-3-O-(1-carboxyvinyl)-D-glucosamine → NADP+ + UDP-N-acetylmuramate  (cytosol)
   Genes: WP_068085943.1

96. UDP-N-acetylmuramoyl-L-alanine synthetase, EC 6.3.2.8
   L-Alanine + ATP + UDP-N-acetylmuramate → ADP + H+ + Phosphate + UDP-N-acetylmuramoyl-L-alanine  (cytosol)
   Genes: WP_068085945.1

97. UDP-N-acetylmuramoyl-L-alanyl-D-glutamate synthetase, EC 6.3.2.9
   ATP + D-Glutamate + UDP-N-acetylmuramoyl-L-alanine → ADP + H+ + Phosphate + UDP-N-acetylmuramoyl-L-alanyl-D-glutamate  (cytosol)
   Genes: WP_068085948.1

98. UDP-N-acetylmuramoyl-L-alanyl-D-glutamyl-meso-2,6-diaminopimelate synthetase, EC 6.3.2.13
   Meso-2,6-Diaminoheptanedioate + ATP + UDP-N-acetylmuramoyl-L-alanyl-D-glutamate → ADP + H+ + Phosphate + UDP-N-acetylmuramoyl-L-alanyl-D-gamma-glutamyl-meso-2,6-diaminopimelate  (cytosol)
   Genes: WP_068085952.1

99. UTP-glucose-1-phosphate uridylyltransferase (irreversible), EC 2.7.7.9
   D-Glucose 1-phosphate + H+ + UTP → Diphosphate + UDPglucose  (cytosol)
   Genes: WP_068081704.1

100. UDPglucose 6-dehydrogenase, EC 1.1.1.22
   H2O + 2 NAD+ + UDPglucose → 3 H+ + 2 NADH + UDP-D-glucuronate  (cytosol)
   Genes: WP_068082114.1

101. Glutamine-fructose-6-phosphate transaminase, EC 2.6.1.16
   D-Fructose 6-phosphate + L-Glutamine → D-Glucosamine 6-phosphate + L-Glutamate  (cytosol)
   Genes: WP_068081606.1 or WP_068086072.1

102. Phosphoglucosamine mutase, EC 5.4.2.10
   D-Glucosamine 1-phosphate ⇌ D-Glucosamine 6-phosphate  (cytosol)
   Genes: WP_068087149.1 or WP_068087556.1

103. Glutamate racemase, EC 5.1.1.3
   D-Glutamate ⇌ L-Glutamate  (cytosol)
   Genes: WP_068086422.1

104. Murein D,D-carboxypeptidase (murein5px4p) (periplasm), EC 3.4.16.4
   H2O + Two disacharide linked murein units, pentapeptide crosslinked tetrapeptide (A2pm->D-ala) (middle of chain) → D-Alanine + Two disacharide linked murein units, tetrapeptide corsslinked tetrapeptide (A2pm->D-ala) (middle of chain)  (extracellular space)
   Genes: WP_068082482.1

105. Murein D,D-carboxypeptidase (murein5px4px4p) (periplasm), EC 3.4.16.4
   H2O + Three disacharide linked murein units (pentapeptide crosslinked tetrapeptide (A2pm->D-ala) tetrapeptide corsslinked tetrapeptide (A2pm->D-ala)) (middle of chain) → D-Alanine + Three disacharide linked murein units (tetrapeptide crosslinked tetrapeptide (A2pm->D-ala) & tetrapeptide corsslinked tetrapeptide (A2pm->D-ala)) (middle of chain)  (extracellular space)
   Genes: WP_068082482.1

106. Murein D,D-carboxypeptidase (murein5p5p) (periplasm), EC 3.4.16.4
   H2O + Two linked disacharide pentapeptide murein units (uncrosslinked, middle of chain) → D-Alanine + Two linked disacharide pentapeptide and tetrapeptide murein units (uncrosslinked, middle of chain)  (extracellular space)
   Genes: WP_068082482.1

107. Murein D,D-carboxypeptidase (murein5p4p) (periplasm), EC 3.4.16.4
   H2O + Two linked disacharide pentapeptide and tetrapeptide murein units (uncrosslinked, middle of chain) → D-Alanine + Two linked disacharide tetrapeptide murein units (uncrosslinked, middle of chain)  (extracellular space)
   Genes: WP_068082482.1

108. Murein D,D-carboxypeptidase (murein5p3p) (periplasm), EC 3.4.16.4
   H2O + Two linked disacharide pentapeptide and tripeptide murein units (uncrosslinked, middle of chain) → D-Alanine + Two linked disacharide tetrapeptide and tripeptide murein units (uncrosslinked, middle of chain)  (extracellular space)
   Genes: WP_068082482.1

109. Myo-inositol 1-phosphatase, EC 3.1.3.25
   H2O + 1D-myo-Inositol 1-phosphate → Myo-Inositol + Phosphate  (cytosol)
   Genes: WP_068080960.1 or WP_068081197.1 or WP_068087081.1

110. Undecaprenyl-diphosphatase
   H2O + Undecaprenyl diphosphate → H+ + Phosphate + Undecaprenyl phosphate  (cytosol)
   Genes: WP_068085215.1

111. GDP-mannose phyrophosphatase, EC 3.6.1.21
   GDP-D-mannose + H2O → GMP + 2 H+ + D-Mannose 1-phosphate  (cytosol)
   Genes: WP_068087553.1

112. Mannose-1-phosphate guanylyltransferase (GDP), EC 2.7.7.22
   GDP + H+ + D-Mannose 1-phosphate → GDP-D-mannose + Phosphate  (cytosol)
   Genes: WP_068085118.1 or WP_068087558.1

Genes: WP_068082861.1, WP_068084488.1, WP_068089076.1, WP_068083358.1, WP_068084267.1, WP_068089043.1, WP_068089399.1, WP_068083271.1, WP_068084485.1, WP_068089046.1, WP_068089073.1, WP_068089405.1, WP_068088674.1, WP_068085941.1, WP_068080793.1, WP_068084482.1, WP_068080757.1, WP_068084170.1, WP_068081070.1, WP_068082185.1, WP_068081704.1, WP_068087553.1, WP_068081606.1, WP_068086072.1, WP_068086422.1, WP_068085118.1, WP_068087558.1, WP_068082482.1, WP_068080960.1, WP_068081197.1, WP_068087081.1, WP_068085949.1, WP_068087149.1, WP_068087556.1, WP_068085952.1, WP_068088318.1, WP_068085946.1, WP_068085948.1, WP_068085945.1, WP_068085943.1, WP_068085215.1, WP_068082114.1

Subsystem: Cell Envelope Biosynthesis